Organism: Thalassospira profundimaris. Proteins placed by automatic annotation (unreviewed entries).

Sub-pathway: IMP from 5-formamido-1-(5-phospho-D-ribosyl)imidazole-4-carboxamide
Step 1 of 1: IMP cyclohydrolase (EC 3.5.4.10); phosphoribosylaminoimidazolecarboxamide formyltransferase (EC 2.1.2.3). Genes: purH (TH30_02865, A0A367X6K2), purH (TH25_02050, A0A367XMT9)
  IMP + H2O = 5-formamido-1-(5-phospho-D-ribosyl)imidazole-4-carboxamide [RHEA:18445]
  (6R)-10-formyltetrahydrofolate + 5-amino-1-(5-phospho-beta-D-ribosyl)imidazole-4-carboxamide = 5-formamido-1-(5-phospho-D-ribosyl)imidazole-4-carboxamide + (6S)-5,6,7,8-tetrahydrofolate [RHEA:22192]

Sub-pathway: N(1)-(5-phospho-D-ribosyl)glycinamide from 5-phospho-alpha-D-ribose 1-diphosphate
Step 1 of 2: amidophosphoribosyltransferase (EC 2.4.2.14). Genes: purF (TH30_12610, A0A367WW33), purF (TH25_04005, A0A367XKL1)
  5-phospho-beta-D-ribosylamine + L-glutamate + diphosphate = 5-phospho-alpha-D-ribose 1-diphosphate + L-glutamine + H2O [RHEA:14905]
Step 2 of 2: phosphoribosylamine--glycine ligase (EC 6.3.4.13). Genes: purD (TH30_15500, A0A367WUX7), purD (TH25_07445, A0A367XFZ0)
  5-phospho-beta-D-ribosylamine + glycine + ATP = N(1)-(5-phospho-beta-D-ribosyl)glycinamide + ADP + phosphate + H(+) [RHEA:17453]

Sub-pathway: N(2)-formyl-N(1)-(5-phospho-D-ribosyl)glycinamide from N(1)-(5-phospho-D-ribosyl)glycinamide (10-formyl THF route)
Step 1 of 1: phosphoribosylglycinamide formyltransferase 1 (EC 2.1.2.2). Genes: purN (TH30_14890, A0A367WVW9), purN (TH25_11705, A0A367X9C1)
  N(1)-(5-phospho-beta-D-ribosyl)glycinamide + (6R)-10-formyltetrahydrofolate = N(2)-formyl-N(1)-(5-phospho-beta-D-ribosyl)glycinamide + (6S)-5,6,7,8-tetrahydrofolate + H(+) [RHEA:15053]

Sub-pathway: 5-amino-1-(5-phospho-D-ribosyl)imidazole from N(2)-formyl-N(1)-(5-phospho-D-ribosyl)glycinamide
Step 1 of 2: phosphoribosylformylglycinamidine synthase (EC 6.3.5.3). Genes: purS (TH30_16540, A0A367V9B8), purL (TH30_16530, A0A367WRG3), purS (TH25_08745, A0A367XDJ6), purL (TH25_08755, A0A367XDM9)
  N(2)-formyl-N(1)-(5-phospho-beta-D-ribosyl)glycinamide + L-glutamine + ATP + H2O = 2-formamido-N(1)-(5-O-phospho-beta-D-ribosyl)acetamidine + L-glutamate + ADP + phosphate + H(+) [RHEA:17129]
Step 1 of 2: phosphoribosylformylglycinamidine synthase (EC 6.3.5.3); glutaminase (EC 3.5.1.2). Genes: purQ (TH30_16535, A0A367WRY3), purQ (TH25_08750, A0A367XDS2)
  N(2)-formyl-N(1)-(5-phospho-beta-D-ribosyl)glycinamide + L-glutamine + ATP + H2O = 2-formamido-N(1)-(5-O-phospho-beta-D-ribosyl)acetamidine + L-glutamate + ADP + phosphate + H(+) [RHEA:17129]
  L-glutamine + H2O = L-glutamate + NH4(+) [RHEA:15889]
Step 2 of 2: phosphoribosylformylglycinamidine cyclo-ligase (EC 6.3.3.1). Genes: purM (TH30_14885, A0A367WVI5), purM (TH25_11710, A0A367X9J6)
  2-formamido-N(1)-(5-O-phospho-beta-D-ribosyl)acetamidine + ATP = 5-amino-1-(5-phospho-beta-D-ribosyl)imidazole + ADP + phosphate + H(+) [RHEA:23032]

Sub-pathway: 5-amino-1-(5-phospho-D-ribosyl)imidazole-4-carboxylate from 5-amino-1-(5-phospho-D-ribosyl)imidazole (N5-CAIR route)
Step 1 of 2: 5-(carboxyamino)imidazole ribonucleotide synthase (EC 6.3.4.18). Genes: purK (TH30_16930, A0A367WRG7), purK (TH25_07870, A0A367XD82)
  5-amino-1-(5-phospho-beta-D-ribosyl)imidazole + hydrogencarbonate + ATP = 5-carboxyamino-1-(5-phospho-D-ribosyl)imidazole + ADP + phosphate + 2 H(+) [RHEA:19317]
Step 2 of 2: 5-(carboxyamino)imidazole ribonucleotide mutase (EC 5.4.99.18). Genes: purE (TH30_16935, A0A367WRG6), purE (TH25_07865, A0A367XDC2)
  5-carboxyamino-1-(5-phospho-D-ribosyl)imidazole + H(+) = 5-amino-1-(5-phospho-D-ribosyl)imidazole-4-carboxylate [RHEA:13193]

Sub-pathway: 5-amino-1-(5-phospho-D-ribosyl)imidazole-4-carboxamide from 5-amino-1-(5-phospho-D-ribosyl)imidazole-4-carboxylate
Step 1 of 2: phosphoribosylaminoimidazolesuccinocarboxamide synthase (EC 6.3.2.6). Genes: purC (TH30_16545, A0A367WTW4), purC (TH25_08740, A0A367XDJ7)
  5-amino-1-(5-phospho-D-ribosyl)imidazole-4-carboxylate + L-aspartate + ATP = (2S)-2-[5-amino-1-(5-phospho-beta-D-ribosyl)imidazole-4-carboxamido]succinate + ADP + phosphate + 2 H(+) [RHEA:22628]
Step 2 of 2: adenylosuccinate lyase (EC 4.3.2.2). Genes: TH30_16580 (A0A367WAN2)
  N(6)-(1,2-dicarboxyethyl)-AMP = fumarate + AMP [RHEA:16853]
  (2S)-2-[5-amino-1-(5-phospho-beta-D-ribosyl)imidazole-4-carboxamido]succinate = 5-amino-1-(5-phospho-beta-D-ribosyl)imidazole-4-carboxamide + fumarate [RHEA:23920]
Step 2 of 2: adenylosuccinate lyase (EC 4.3.2.2). Genes: TH25_08705 (A0A367XE63)
  (2S)-2-[5-amino-1-(5-phospho-beta-D-ribosyl)imidazole-4-carboxamido]succinate = 5-amino-1-(5-phospho-beta-D-ribosyl)imidazole-4-carboxamide + fumarate [RHEA:23920]
  N(6)-(1,2-dicarboxyethyl)-AMP = fumarate + AMP [RHEA:16853]

Sub-pathway: formate from 10-formyl-5,6,7,8-tetrahydrofolate
Step 1 of 1: formyltetrahydrofolate deformylase (EC 3.5.1.10). Genes: purU (TH25_23285, A0A367WKG5), purU (TH30_21000, A0A367WN79), purU (TH30_00095, A0A367X5M7), purU (TH25_10810, A0A367XD99)
  (6R)-10-formyltetrahydrofolate + H2O = (6S)-5,6,7,8-tetrahydrofolate + formate + H(+) [RHEA:19833]

Pathway: IMP biosynthesis via de novo pathway (purine metabolism) in Thalassospira profundimaris.
